panAsp_v2 (panAsp-GEM): Aflatoxin biosynthesis
Organism: Aspergillus oryzae
12 reactions and 11 genes.

reaction | equation | compartment | EC | gene rule | PMID
malonyl-CoA:hexanoate malonyltransferase (norsolorinic acid anthrone-forming) | hexanoyl-[acp] + 7 malonyl-CoA <=> 7 CO2 + 7 coenzyme A + 2 H2O + acyl-carrier protein + Norsolorinic acid anthrone | cytoplasm | 2.3.1.221 | cluster_4455 | -
(1'S)-averantin,[reduced NADPH---hemoprotein reductase]:oxygen oxidoreductase (5'-hydroxylating) | averantin + oxygen + [Reduced NADPH---hemoprotein reductase] <=> H2O + [Oxidized NADPH---hemoprotein reductase] + (1'S,5'S)-5'-Hydroxyaverantin | cytoplasm | 1.14.14.116 | cluster_3696 or cluster_8046 or cluster_8086 | -
(1'S)-averantin,[reduced NADPH---hemoprotein reductase]:oxygen oxidoreductase (5'-hydroxylating) | averantin + oxygen + [Reduced NADPH---hemoprotein reductase] <=> H2O + 5-hydroxyaverantin + [Oxidized NADPH---hemoprotein reductase] | cytoplasm | 1.14.14.116 | cluster_3696 or cluster_8046 or cluster_8086 | -
OtherAsp_R10477 | NADPH + oxygen + 1'-Hydroxyversicolorone <=> H2O + versiconal hemiacetal acetate + NADP(+) | cytoplasm | - | cluster_11263 or cluster_3948 or cluster_6245 | -
OtherAsp_R10478 | NADPH + oxygen + Versicolorone <=> H2O + NADP(+) + Versiconol acetate | cytoplasm | - | cluster_11263 or cluster_3948 or cluster_6245 | -
OtherAsp_R10479 | NADPH + oxygen + versicolorin B <=> 2 H2O + versicolorin A + NADP(+) | cytoplasm | - | cluster_3696 or cluster_8046 or cluster_8086 | -
OtherAsp_R10481 | versicolorin A <=> 6-demethylsterigmatocystin | cytoplasm | - | cluster_6817 | -
S-Adenosyl-L-methionine:6-demethylsterigmatocystin 6-O-methyltransferase | 6-demethylsterigmatocystin + S-adenosyl-L-methionine <=> S-adenosyl-L-homocysteine + sterigmatocystin | cytoplasm | 2.1.1.109 | cluster_9913 or cluster_9976 | -
S-adenosyl-L-methionine:sterigmatocystin 8-O-methyltransferase | S-adenosyl-L-methionine + sterigmatocystin <=> 7-O-methylsterigmatocystin + S-adenosyl-L-homocysteine | cytoplasm | 2.1.1.110 | cluster_10109 | -
S-adenosyl-L-methionine:dihydrosterigmatocystin 8-O-methyltransferase | dihydrosterigmatocystin + S-adenosyl-L-methionine <=> dihydro-O-methylsterigmatocystin + S-adenosyl-L-homocysteine | cytoplasm | 2.1.1.110 | cluster_10109 | -
S-adenosyl-L-methionine:dihydrodemethylsterigmatocystin 6-O-methyltransferase | dihydrodemethylsterigmatocystin + S-adenosyl-L-methionine <=> dihydrosterigmatocystin + S-adenosyl-L-homocysteine | cytoplasm | 2.1.1.109 | cluster_9913 or cluster_9976 | -
OtherAsp_R10480 | versicolorin B <=> dihydrodemethylsterigmatocystin | cytoplasm | - | cluster_6817 | -

Genes: cluster_10109, cluster_9913, cluster_9976, cluster_4455, cluster_3696, cluster_8046, cluster_8086, cluster_11263, cluster_3948, cluster_6245, cluster_6817